Pathway: Bacterial secretion system - Acinetobacter lactucae
KEGG pathway alc03070
Organism: Acinetobacter lactucae (Prokaryotes > Bacteria > other Gammaproteobacteria > Acinetobacter)
The steps and any description are KEGG's general ones. This genome's genes are matched to them by orthology.
Class: Environmental Information Processing > Membrane transport

Gram-negative bacteria secrete a wide range of proteins whose functions include biogenesis of organelles, such as pilli and flagella, nutrient acquisition, virulence, and efflux of drugs and other toxins. Six distinct secretion systems have been shown to mediate protein export through the inner and outer membranes of Gram-negative bacteria. These pathways are highly conserved throughout the Gram-negative bacterial species. In Gram-positive bacteria, secreted proteins are commonly translocated across the single membrane by the Sec pathway or the two-arginine (Tat) pathway.

## Genes
OTEC02_04460: transporter [K12340]
OTEC02_17485: RND transporter [K12340]
OTEC02_17415: type II secretion system protein GspD [K02453]
OTEC02_17420: general secretion pathway protein [K02452]
OTEC02_16920: type II secretion system protein GspF [K02455]
OTEC02_10300: prepilin-type cleavage/methylation domain-containing protein [K02456]
OTEC02_16915: type II secretion system protein GspG [K02456]
OTEC02_10295: type II secretion system protein GspI [K02458]
OTEC02_10290: type II secretion system protein GspJ [K02459]
OTEC02_10285: general secretion pathway protein GspK [K02460]
OTEC02_05990: general secretion pathway protein GspL [K02461]
OTEC02_05820: type II secretion system protein E [K02454; EC 7.4.2.8]
OTEC02_15695: type II secretion system protein GspE [K02454; EC 7.4.2.8]
OTEC02_02725: protein translocase subunit SecF [K03074]
OTEC02_17365: preprotein translocase subunit SecE [K03073]
OTEC02_17105: preprotein translocase subunit SecG [K03075]
OTEC02_02205: preprotein translocase subunit SecY [K03076]
OTEC02_02735: preprotein translocase subunit YajC [K03210]
OTEC02_18875: membrane protein insertase YidC [K03217]
OTEC02_03120: preprotein translocase subunit SecA [K03070; EC 7.4.2.8]
OTEC02_07815: signal recognition particle-docking protein FtsY [K03110]
OTEC02_16115: protein-export chaperone SecB [K03071]
OTEC02_14970: signal recognition particle protein [K03106; EC 3.6.5.4]
OTEC02_16415: Sec-independent protein translocase TatA [K03116]
OTEC02_16420: twin arginine-targeting protein translocase TatB [K03117]
OTEC02_16425: twin arginine-targeting protein translocase TatC [K03118]
OTEC02_11940: type VI secretion system protein [K11904]
OTEC02_18335: type VI secretion system protein [K11904]
OTEC02_11885: Hcp1 family type VI secretion system effector [K11903]
OTEC02_11860: type VI secretion protein [K11891]
OTEC02_11825: hypothetical protein [K11892]
OTEC02_11840: ClpV1 family T6SS ATPase [K11907]
